Organism: Robertmurraya kyonggiensis. Proteins placed by automatic annotation (unreviewed entries).

Sub-pathway: IMP from 5-formamido-1-(5-phospho-D-ribosyl)imidazole-4-carboxamide
Step 1 of 1: IMP cyclohydrolase (EC 3.5.4.10); phosphoribosylaminoimidazolecarboxamide formyltransferase (EC 2.1.2.3). Genes: purH (FA727_21450, A0A4V5P2R5)
  IMP + H2O = 5-formamido-1-(5-phospho-D-ribosyl)imidazole-4-carboxamide [RHEA:18445]
  (6R)-10-formyltetrahydrofolate + 5-amino-1-(5-phospho-beta-D-ribosyl)imidazole-4-carboxamide = 5-formamido-1-(5-phospho-D-ribosyl)imidazole-4-carboxamide + (6S)-5,6,7,8-tetrahydrofolate [RHEA:22192]

Sub-pathway: N(1)-(5-phospho-D-ribosyl)glycinamide from 5-phospho-alpha-D-ribose 1-diphosphate
Step 1 of 2: amidophosphoribosyltransferase (EC 2.4.2.14). Genes: purF (FA727_21465, A0A4U1CZG1)
  5-phospho-beta-D-ribosylamine + L-glutamate + diphosphate = 5-phospho-alpha-D-ribose 1-diphosphate + L-glutamine + H2O [RHEA:14905]
Step 2 of 2: phosphoribosylamine--glycine ligase (EC 6.3.4.13). Genes: purD (FA727_21445, A0A4U1CXK5)
  5-phospho-beta-D-ribosylamine + glycine + ATP = N(1)-(5-phospho-beta-D-ribosyl)glycinamide + ADP + phosphate + H(+) [RHEA:17453]

Sub-pathway: N(2)-formyl-N(1)-(5-phospho-D-ribosyl)glycinamide from N(1)-(5-phospho-D-ribosyl)glycinamide (10-formyl THF route)
Step 1 of 1: phosphoribosylglycinamide formyltransferase 1 (EC 2.1.2.2). Genes: purN (FA727_21455, A0A4U1CY84)
  N(1)-(5-phospho-beta-D-ribosyl)glycinamide + (6R)-10-formyltetrahydrofolate = N(2)-formyl-N(1)-(5-phospho-beta-D-ribosyl)glycinamide + (6S)-5,6,7,8-tetrahydrofolate + H(+) [RHEA:15053]

Sub-pathway: 5-amino-1-(5-phospho-D-ribosyl)imidazole from N(2)-formyl-N(1)-(5-phospho-D-ribosyl)glycinamide
Step 1 of 2: phosphoribosylformylglycinamidine synthase (EC 6.3.5.3). Genes: purL (FA727_21470, A0A4U1CYG4), purS (FA727_21480, A0A4U1D1D3)
  N(2)-formyl-N(1)-(5-phospho-beta-D-ribosyl)glycinamide + L-glutamine + ATP + H2O = 2-formamido-N(1)-(5-O-phospho-beta-D-ribosyl)acetamidine + L-glutamate + ADP + phosphate + H(+) [RHEA:17129]
Step 1 of 2: phosphoribosylformylglycinamidine synthase (EC 6.3.5.3); glutaminase (EC 3.5.1.2). Genes: purQ (FA727_21475, A0A4U1CXK1)
  N(2)-formyl-N(1)-(5-phospho-beta-D-ribosyl)glycinamide + L-glutamine + ATP + H2O = 2-formamido-N(1)-(5-O-phospho-beta-D-ribosyl)acetamidine + L-glutamate + ADP + phosphate + H(+) [RHEA:17129]
  L-glutamine + H2O = L-glutamate + NH4(+) [RHEA:15889]
Step 2 of 2: phosphoribosylformylglycinamidine cyclo-ligase (EC 6.3.3.1). Genes: purM (FA727_21460, A0A4U1CY44)
  2-formamido-N(1)-(5-O-phospho-beta-D-ribosyl)acetamidine + ATP = 5-amino-1-(5-phospho-beta-D-ribosyl)imidazole + ADP + phosphate + H(+) [RHEA:23032]

Sub-pathway: 5-amino-1-(5-phospho-D-ribosyl)imidazole-4-carboxylate from 5-amino-1-(5-phospho-D-ribosyl)imidazole (N5-CAIR route)
Step 1 of 2: 5-(carboxyamino)imidazole ribonucleotide synthase (EC 6.3.4.18). Genes: purK (FA727_21495, A0A4U1CXL5)
  5-amino-1-(5-phospho-beta-D-ribosyl)imidazole + hydrogencarbonate + ATP = 5-carboxyamino-1-(5-phospho-D-ribosyl)imidazole + ADP + phosphate + 2 H(+) [RHEA:19317]
Step 2 of 2: 5-(carboxyamino)imidazole ribonucleotide mutase (EC 5.4.99.18). Genes: purE (FA727_21500, A0A4V5P0L1)
  5-carboxyamino-1-(5-phospho-D-ribosyl)imidazole + H(+) = 5-amino-1-(5-phospho-D-ribosyl)imidazole-4-carboxylate [RHEA:13193]

Sub-pathway: 5-amino-1-(5-phospho-D-ribosyl)imidazole-4-carboxamide from 5-amino-1-(5-phospho-D-ribosyl)imidazole-4-carboxylate
Step 1 of 2: phosphoribosylaminoimidazolesuccinocarboxamide synthase (EC 6.3.2.6). Genes: purC (FA727_21485, A0A4U1D0Y6)
  5-amino-1-(5-phospho-D-ribosyl)imidazole-4-carboxylate + L-aspartate + ATP = (2S)-2-[5-amino-1-(5-phospho-beta-D-ribosyl)imidazole-4-carboxamido]succinate + ADP + phosphate + 2 H(+) [RHEA:22628]
Step 2 of 2: adenylosuccinate lyase (EC 4.3.2.2). Genes: purB (FA727_21490, A0A4U1CZD8)
  (2S)-2-[5-amino-1-(5-phospho-beta-D-ribosyl)imidazole-4-carboxamido]succinate = 5-amino-1-(5-phospho-beta-D-ribosyl)imidazole-4-carboxamide + fumarate [RHEA:23920]
  N(6)-(1,2-dicarboxyethyl)-AMP = fumarate + AMP [RHEA:16853]

Pathway: IMP biosynthesis via de novo pathway (purine metabolism) in Robertmurraya kyonggiensis.
